Formaldehyde assimilation via RuMP pathway in Staphylococcus simiae CCM 7213 = CCUG 51256

Class: One-carbon metabolism. Proteins placed by automatic annotation (unreviewed entries).

Sub-pathway: D-fructose 6-phosphate from D-ribulose 5-phosphate and formaldehyde
Step 1 of 2: 3-hexulose-6-phosphate synthase (EC 4.1.2.43). Genes: SS7213T_00199 (G5JF48)
  D-ribulose 5-phosphate + formaldehyde = D-arabino-hex-3-ulose 6-phosphate [RHEA:25201]
